Citrate cycle (TCA cycle) - Flavihumibacter fluvii
KEGG pathway flc00020
Organism: Flavihumibacter fluvii (Prokaryotes > Bacteria > Bacteroidota > Flavihumibacter)
Genes are placed on KEGG's reference pathway by orthology. The organism may not use every step.
Class: Metabolism > Carbohydrate metabolism

[Citrate cycle (TCA cycle, Krebs cycle) (module M00009, complete in this genome)]
(1) Acetyl-CoA + Oxaloacetate <=> Citrate. Citrate + CoA <=> Acetyl-CoA + H2O + Oxaloacetate (R00351, EC 2.3.3.1). Catalysed by citrate synthase: KJS93_11085.
(2) Citrate <=> Isocitrate. Citrate <=> cis-Aconitate + H2O (R01325, EC 4.2.1.3). Catalysed by aconitate hydratase: KJS93_02115. Then: Isocitrate <=> cis-Aconitate + H2O (R01900, EC 4.2.1.3). Catalysed by aconitate hydratase: KJS93_02115. Alternatively: Citrate <=> Isocitrate (R01324, EC 4.2.1.3). Catalysed by aconitate hydratase: KJS93_02115.
(3) Isocitrate => 2-Oxoglutarate. Isocitrate + NADP+ <=> Oxalosuccinate + NADPH + H+ (R01899, EC 1.1.1.42). Catalysed by isocitrate dehydrogenase: KJS93_08185, KJS93_20530, KJS93_05015. Then: Oxalosuccinate <=> 2-Oxoglutarate + CO2 (R00268, EC 1.1.1.42). Catalysed by isocitrate dehydrogenase: KJS93_08185, KJS93_20530, KJS93_05015. Alternatively: Isocitrate + NADP+ <=> 2-Oxoglutarate + CO2 + NADPH + H+ (R00267, EC 1.1.1.42). Catalysed by isocitrate dehydrogenase: KJS93_08185, KJS93_20530, KJS93_05015.
(4) 2-Oxoglutarate + Enzyme N6-(lipoyl)lysine => [Dihydrolipoyllysine-residue succinyltransferase] S-succinyldihydrolipoyllysine. 2-Oxoglutarate + Thiamin diphosphate <=> 3-Carboxy-1-hydroxypropyl-ThPP + CO2 (R00621, EC 1.2.4.2). Catalysed by 2-oxoglutarate dehydrogenase E1 component: KJS93_10920. Then: 3-Carboxy-1-hydroxypropyl-ThPP + Enzyme N6-(lipoyl)lysine <=> [Dihydrolipoyllysine-residue succinyltransferase] S-succinyldihydrolipoyllysine + Thiamin diphosphate (R03316, EC 1.2.4.2). Catalysed by 2-oxoglutarate dehydrogenase E1 component: KJS93_10920. Alternatively: 2-Oxoglutarate + Enzyme N6-(lipoyl)lysine <=> [Dihydrolipoyllysine-residue succinyltransferase] S-succinyldihydrolipoyllysine + CO2 (R01700, EC 1.2.4.2). Catalysed by 2-oxoglutarate dehydrogenase E1 component: KJS93_10920.
(5) [Dihydrolipoyllysine-residue succinyltransferase] S-succinyldihydrolipoyllysine <=> Succinyl-CoA + Enzyme N6-(dihydrolipoyl)lysine. Succinyl-CoA + Enzyme N6-(dihydrolipoyl)lysine <=> CoA + [Dihydrolipoyllysine-residue succinyltransferase] S-succinyldihydrolipoyllysine (R02570, EC 2.3.1.61). Catalysed by 2-oxoglutarate dehydrogenase E2 component (dihydrolipoamide succinyltransferase): KJS93_09160, odhB (KJS93_10915).
(6) Enzyme N6-(dihydrolipoyl)lysine <=> Enzyme N6-(lipoyl)lysine. Enzyme N6-(dihydrolipoyl)lysine + NAD+ <=> Enzyme N6-(lipoyl)lysine + NADH + H+ (R07618, EC 1.8.1.4). Catalysed by dihydrolipoyl dehydrogenase: lpdA (KJS93_09110).
- Alternative to steps 4-5: 2-Oxoglutarate <=> Succinyl-CoA. 2 Reduced ferredoxin + Succinyl-CoA + CO2 + 2 H+ <=> 2 Oxidized ferredoxin + 2-Oxoglutarate + CoA (R01197, EC 1.2.7.11, 1.2.7.3). Catalysed by 2-oxoglutarate/2-oxoacid ferredoxin oxidoreductase subunit alpha: KJS93_19680; 2-oxoglutarate/2-oxoacid ferredoxin oxidoreductase subunit beta: KJS93_15770.
(7) Succinyl-CoA <=> Succinate. ATP + Succinate + CoA <=> ADP + Orthophosphate + Succinyl-CoA (R00405, EC 6.2.1.5). Catalysed by succinyl-CoA synthetase alpha subunit: sucD (KJS93_00630); succinyl-CoA synthetase beta subunit: sucC (KJS93_04420).
(8) Succinate <=> Fumarate. Quinone + Succinate <=> Hydroquinone + Fumarate (R02164, EC 1.3.5.1). Catalysed by succinate dehydrogenase flavoprotein subunit: KJS93_07820; succinate dehydrogenase iron-sulfur subunit: KJS93_07815; succinate dehydrogenase cytochrome b subunit: KJS93_07825.
(9) Fumarate <=> (S)-Malate. (S)-Malate <=> Fumarate + H2O (R01082, EC 4.2.1.2). Catalysed by fumarate hydratase, class II: fumC (KJS93_13410).
(10) (S)-Malate <=> Oxaloacetate. (S)-Malate + NAD+ <=> Oxaloacetate + NADH + H+ (R00342, EC 1.1.1.37). Catalysed by malate dehydrogenase: mdh (KJS93_01960).

[Pyruvate oxidation, pyruvate => acetyl-CoA (module M00307, complete in this genome)]
(1) Pyruvate + Thiamin diphosphate => 2-(alpha-Hydroxyethyl)thiamine diphosphate. Pyruvate + Thiamin diphosphate <=> 2-(alpha-Hydroxyethyl)thiamine diphosphate + CO2 (R00014, EC 1.2.4.1). Catalysed by pyruvate dehydrogenase E1 component subunit alpha: pdhA (KJS93_09915), pdhA (KJS93_06545); pyruvate dehydrogenase E1 component subunit beta: KJS93_09905, KJS93_06020.
(2) 2-(alpha-Hydroxyethyl)thiamine diphosphate + Enzyme N6-(lipoyl)lysine <=> [Dihydrolipoyllysine-residue acetyltransferase] S-acetyldihydrolipoyllysine + Thiamin diphosphate (R03270, EC 1.2.4.1). Catalysed by pyruvate dehydrogenase E1 component subunit alpha: pdhA; pyruvate dehydrogenase E1 component subunit beta: KJS93_09905, KJS93_06020.
(3) [Dihydrolipoyllysine-residue acetyltransferase] S-acetyldihydrolipoyllysine <=> Acetyl-CoA + Enzyme N6-(dihydrolipoyl)lysine. Acetyl-CoA + Enzyme N6-(dihydrolipoyl)lysine <=> CoA + [Dihydrolipoyllysine-residue acetyltransferase] S-acetyldihydrolipoyllysine (R02569, EC 2.3.1.12). Catalysed by pyruvate dehydrogenase E2 component (dihydrolipoyllysine-residue acetyltransferase): KJS93_09900, KJS93_21200.
- Alternative to steps 1-3: Pyruvate => Acetyl-CoA. Pyruvate + CoA + NAD+ <=> Acetyl-CoA + CO2 + NADH + H+ (R00209, EC 1.2.1.104). Catalysed by pyruvate dehydrogenase E1 component subunit alpha: pdhA; pyruvate dehydrogenase E1 component subunit beta: KJS93_09905, KJS93_06020; dihydrolipoyl dehydrogenase: lpdA; pyruvate dehydrogenase E2 component (dihydrolipoyllysine-residue acetyltransferase): KJS93_09900, KJS93_21200. Alternatively: 2 Reduced ferredoxin + Acetyl-CoA + CO2 + 2 H+ <=> 2 Oxidized ferredoxin + Pyruvate + CoA (R01196, EC 1.2.7.11). Catalysed by 2-oxoglutarate/2-oxoacid ferredoxin oxidoreductase subunit alpha: KJS93_19680; 2-oxoglutarate/2-oxoacid ferredoxin oxidoreductase subunit beta: KJS93_15770.
(4) Enzyme N6-(dihydrolipoyl)lysine <=> Enzyme N6-(lipoyl)lysine. Reaction R07618 (lpdA), as in step 6 of module M00009.

[Further reactions]
- Oxaloacetate => Phosphoenolpyruvate. ATP + Oxaloacetate <=> ADP + Phosphoenolpyruvate + CO2 (R00341, EC 4.1.1.49). Catalysed by phosphoenolpyruvate carboxykinase (ATP): pckA (KJS93_11160).

[Modules complete in this genome]
- Citrate cycle, first carbon oxidation, oxaloacetate => 2-oxoglutarate (M00010)
- Citrate cycle, second carbon oxidation, 2-oxoglutarate => oxaloacetate (M00011)
- Gluconeogenesis, oxaloacetate => fructose-6P (M00003)
- Citrate cycle (TCA cycle, Krebs cycle) (M00009)
- Pyruvate oxidation, pyruvate => acetyl-CoA (M00307)
